Icam1
Organism: Rattus norvegicus
Protein name: Intercellular adhesion molecule 1

Ligands in cell-cell communication lists:
Itgb2: listed by ConnectomeDB2025; inferred from the human pair; PMID 1980124
Muc1: listed by ConnectomeDB2025; inferred from the human pair; PMID 22866263
Selp (P-selectin): listed by ConnectomeDB2025; inferred from the human pair; PMID 14507735